Pathway: Non-homologous end-joining - Sphingomonas sabuli
KEGG pathway ssau03450
Organism: Sphingomonas sabuli (Prokaryotes > Bacteria > Alphaproteobacteria > Sphingomonas)
Genes are placed on KEGG's reference pathway by orthology. The organism may not use every step.
Only part of this genome's gene assignments is listed here.
Class: Genetic Information Processing > Replication and repair

Genes:
* ligD (H8M03_10695): bifunctional non-homologous end joining protein LigD [K01971; EC 6.5.1.1]
* H8M03_10690: Ku protein [K10979]
